Organism: Brassica oleracea
Source: MapMan bin assignment (PLAZA 5.0)

Genes assigned to this bin (13):
BolC4t25829H, BolC8t49855H, BolC5t29442H, BolC5t34025H, BolC8t52511H, BolC3t17338H, BolC5t30996H, BolC2t12165H, BolC2t09910H, BolC2t07695H, BolC4t23336H, BolC4t24383H, BolC8t47676H

MapMan bin: Cytoskeleton organisation > microtubular network > microtubule dynamics > cortical microtubule organisation > regulatory protein (CORD)
Identifier: 20.1.5.4.2
Parent bin: Cytoskeleton organisation > microtubular network > microtubule dynamics > cortical microtubule organisation
